One subsystem of Path2Models BMID000000141255, a genome-scale metabolic model of Xenopus tropicalis: 20 reactions and 45 genes.
The model assigns no subsystems; reactions are grouped by the KEGG pathway of their KEGG reaction, so a group may be only a fragment of its pathway. Arrows are two-way because the pipeline did not curate directions.

1. beta-Carotene:oxygen 15,15'-oxidoreductase (bond-cleaving), EC 1.13.11.63, 1.14.99.36
   2 retinal <=> dioxygen + all-trans-beta-carotene  (intracellular)
   Genes: bco1

2. Retinal:oxygen oxidoreductase, EC 1.2.3.1, 1.2.3.11
   H2O + dioxygen + retinal <=> H(+) + hydrogen peroxide + retinoate  (intracellular)
   Genes: aox3 or aox1 or aldh1a1 or aldh1a2

3. retinal:NAD+ oxidoreductase, EC 1.2.1.36
   H2O + retinal + NAD(+) <=> 2 H(+) + NADH(2-) + retinoate  (intracellular)
   Genes: aldh1a1 or aldh1a2 or aox3 or aox1

4. retinol:NAD+ oxidoreductase, EC 1.1.1.1, 1.1.1.105
   H(+) + NADH(2-) + retinal <=> all-trans-retinol + NAD(+)  (intracellular)
   Genes: adh7 or adh4 or adh1 or adh6 or adh1b or adh5 or adh1c or XB1000829 or rdh7.2 or rdh16.2 or LOC100491569 or rdh8 or rdh10 or rdh7 or dhrs9 or dhrs3 or dhrs4 or rdh16 or sdr16c5 or trak2

5. 11-cis-retinol:NAD+ oxidoreductase, EC 1.1.1.1, 1.1.1.105, 1.1.1.315
   H(+) + NADH(2-) + 11-cis-retinal <=> NAD(+) + 11-cis-retinol  (intracellular)
   Genes: rdh5

6. 11-cis-retinol: NADP+ oxidoreductase, EC 1.1.1.-, 1.1.1.300
   H(+) + 11-cis-retinal + NADPH <=> NADP(+) + 11-cis-retinol  (intracellular)
   Genes: rdh5

7. all-trans-retinyl ester acylhydrolase, 11-cis-retinol forming, EC 3.1.1.64
   retinyl ester + H2O <=> fatty acid anion + 11-cis-retinol  (intracellular)
   Genes: rpe65

8. phosphatidylcholine:retinol O-acyltransferase, EC 2.3.1.135
   11-cis-retinyl palmitate + 2-acylglycerophosphocholine <=> Palmitoylphosphatidylcholine + 11-cis-retinol  (intracellular)
   Genes: XB983422 or lrat

9. R08383, EC 1.1.1.-, 1.1.1.105, 1.1.1.300, 1.1.1.315
   H(+) + 9-cis-retinal + NADPH <=> 9-cis-retinol + NADP(+)  (intracellular)
   Genes: rdh5 or dhrs4

10. R08392, EC 1.14.14.1
   H2O + NADP(+) + all-trans-4-Hydroxyretinoic acid <=> H(+) + dioxygen + retinoate + NADPH  (intracellular)
   Genes: cyp26c1 or cyp26a1 or cyp26b1 or LOC100487054 or 100487665 or cyp3a4.2 or cyp1a1 or cyp2c8.2 or cyp2a6.9 or cyp2a6.8

11. R08390, EC 1.14.14.1
   H2O + NADP(+) + all-trans-18-Hydroxyretinoic acid <=> H(+) + dioxygen + retinoate + NADPH  (intracellular)
   Genes: cyp26c1 or cyp26a1 or cyp26b1 or LOC100487054 or 100487665 or cyp3a4.2 or cyp1a1 or cyp2c8.2 or cyp2a6.9 or cyp2a6.8

12. R08391, EC 1.14.14.1
   H2O + NADP(+) + all-trans-5,6-Epoxyretinoic acid <=> H(+) + dioxygen + retinoate + NADPH  (intracellular)
   Genes: cyp2a6.9 or cyp2a6.8 or LOC100487054 or 100487665 or cyp3a4.2

13. retinal:oxygen oxidoreductase, EC 1.2.3.11
   H2O + 9-cis-retinal + dioxygen <=> H(+) + hydrogen peroxide + 9-cis-Retinoic acid  (intracellular)
   Genes: aox3 or aox1

14. retinal:NAD+ oxidoreductase, EC 1.2.1.36
   H2O + 9-cis-retinal + NAD(+) <=> H(+) + H(+) + NADH(2-) + 9-cis-Retinoic acid  (intracellular)
   Genes: aldh1a1 or aldh1a2

15. 9-cis-retinol:NAD+ oxidoreductase, EC 1.1.1.-, 1.1.1.1, 1.1.1.105, 1.1.1.315
   H(+) + NADH(2-) + 9-cis-retinal <=> 9-cis-retinol + NAD(+)  (intracellular)
   Genes: rdh5

16. R02902, EC 2.4.1.17
   UDP + retinoyl glucuronide <=> retinoate + UDP-alpha-D-glucuronate(3-)  (intracellular)
   Genes: ugt1a6 or ugt1a1 or ugt2a1

17. retinol: NADP+ oxidoreductase, EC 1.1.1.-, 1.1.1.105, 1.1.1.300
   H(+) + retinal + NADPH <=> all-trans-retinol + NADP(+)  (intracellular)
   Genes: XB1000829 or rdh7.2 or rdh16.2 or LOC100491569 or rdh8 or rdh10 or rdh7 or dhrs9 or dhrs3 or dhrs4 or trak2 or rdh16 or adh7 or adh4 or adh1 or adh6 or adh1b or adh5 or adh1c

18. Phosphatidylcholine:retinol-(cellular-retinol-binding-protein) O-acyltransferase, EC 2.3.1.135
   retinyl ester + 2-acylglycerophosphocholine <=> a 1,2-diacyl-sn-glycero-3-phosphocholine + all-trans-retinol  (intracellular)
   Genes: XB983422 or lrat

19. all-trans-13,14-dihydroretinol:acceptor 13,14-oxidoreductas, EC 1.3.99.23
   AH2 + all-trans-retinol <=> all-trans-13,14-dihydroretinol + an oxidized electron acceptor  (intracellular)
   Genes: retsat or LOC100488563

20. retinyl-palmitate palmitohydrolase, EC 3.1.1.-, 3.1.1.1, 3.1.1.13, 3.1.1.21, 3.1.1.3, 3.1.1.64
   H2O + all-trans-retinyl palmitate <=> H(+) + palmitate + all-trans-retinol  (intracellular)
   Genes: pnpla4

Genes: adh7, adh4, adh1, adh6, adh1b, adh5, adh1c, XB1000829, rdh7.2, rdh16.2, LOC100491569, rdh8, rdh10, rdh7, dhrs9, dhrs3, dhrs4, rdh16, sdr16c5, trak2, bco1, aldh1a1, aldh1a2, aox3, aox1, XB983422, lrat, rdh5, retsat, LOC100488563, rpe65, cyp26c1, cyp26a1, cyp26b1, LOC100487054, 100487665, cyp3a4.2, cyp1a1, cyp2c8.2, cyp2a6.9, cyp2a6.8, ugt1a6, ugt1a1, ugt2a1, pnpla4

Subsystem: Retinol metabolism